One subsystem of EMBL GEMs Marinobacter adhaerens HP15, a genome-scale metabolic model of Marinobacter adhaerens HP15: 7 reactions and 2 genes.
The model file names no subsystems; reactions are grouped by the subsystem or pathway that their identifiers have in BiGG, VMH, KEGG or MetaCyc, so a group may be only a fragment of its pathway.

reaction | equation | compartment | EC | gene rule | PMID
Benzoate 1,2-dioxygenase | H+ + NADH + O2 + Benzoate -> NAD+ + Cis-1,2-Dihydroxycyclohexa-3,5-diene-1-carboxylate | cytosol | 1.14.12.10 | - | -
1,2-dihydrodihydroxybenzoate dehydrogenase | NAD+ + Cis-1,2-Dihydroxycyclohexa-3,5-diene-1-carboxylate -> CO2 + NADH + Catechol | cytosol | 1.3.1.25 | KQ249_RS09655 | -
Catechol 1,2-dioxygenase; | O2 + Catechol -> 2 H+ + Cis,cis-Muconate | cytosol | 1.13.11.1 | - | -
Muconate cycloisomerase | H+ + Cis,cis-Muconate <-> Mucolactone | cytosol | 5.5.1.1 | - | -
Mucolactone isomerase | Mucolactone <-> 5-Oxo-4,5-dihydrofuran-2-acetate | cytosol | 5.3.3.4 | - | -
3-oxoadipate enol-lactone hydrolase | H2O + 5-Oxo-4,5-dihydrofuran-2-acetate -> H+ + 3-Oxoadipate | cytosol | 3.1.1.24 | KQ249_RS18080 | -
3-oxoadipate CoA-transferase | Succinyl-CoA + 3-Oxoadipate -> 3-Oxoadipyl-CoA + Succinate | cytosol | 2.8.3.6 | - | -

Genes: KQ249_RS09655, KQ249_RS18080

Subsystem: Aromatic Compounds Degradation, B Ketoadipate pathway